Ca-dependent events

Organism: Gallus gallus
Source: Reactome R-GGA-111996

Inferred computationally, by protein orthology, from the curated human pathway; names of forms and residue numbers follow that pathway's proteins.

PMID: 17697045, 11162741, 16076488, 18083096

Parent pathway: PLC beta mediated events
Child pathways:
- phospho-PLA2 pathway
- CaM pathway

Participating genes (sub-pathways included) (20): ADCY1, ADCY2, ADCY3, ADCY5, ADCY6, ADCY7, ADCY8, ADCY9, GRK2, MAPK3, PDE1A, PDE1B, PDE1C, PLA2G4A, PRKACB, PRKAR1A, PRKAR1B, PRKAR2A, PRKAR2B, PRKCD